A KEGG organism pathway
Organism: Chlorobium limicola (Prokaryotes > Bacteria > Chlorobiota > Chlorobium)
Derived from the reference map by orthology, which does not show that the pathway is active here.

Genes:
* Clim_0407: RNA polymerase, sigma 32 subunit, RpoH [K03086]
* Clim_1116: RNA polymerase, sigma 54 subunit, RpoN [K03092]

The pathway described above: Flagellar assembly - Chlorobium limicola
KEGG pathway cli02040
Class: Cellular Processes > Cell motility
